Organism: Listeria monocytogenes 10403S. Proteins placed by automatic annotation (unreviewed entries).

Member: purine-nucleoside phosphorylase (EC 2.4.2.1). Genes: LMRG_01100 (A0A0H3GLK3)
  a purine 2'-deoxy-D-ribonucleoside + phosphate = a purine nucleobase + 2-deoxy-alpha-D-ribose 1-phosphate [RHEA:36431]

Pathway: purine nucleoside salvage (purine metabolism) in Listeria monocytogenes 10403S.
